Pathway: Purine metabolism - Candidatus Nanosynbacter lyticus
KEGG pathway sox00230
Organism: Candidatus Nanosynbacter lyticus (Prokaryotes > Bacteria > Bacteria incertae sedis > Nanosynbacter)
Projected from a reference pathway through KEGG orthologs, so not all of it need apply to this organism.
Class: Metabolism > Nucleotide metabolism

Deoxyribonucleotide biosynthesis, ADP/GDP/CDP/UDP => dATP/dGTP/dCTP/dUTP (module M00053, complete in this genome):
1. ADP => dADP. dADP + Thioredoxin disulfide + H2O <=> Thioredoxin + ADP (R02017, EC 1.17.4.1). Catalysed by ribonucleoside-diphosphate reductase alpha chain: TM7x_00225; ribonucleoside-diphosphate reductase beta chain: TM7x_00230.
2. dADP <=> dATP. ATP + dADP <=> ADP + dATP (R01137, EC 2.7.4.6). Catalysed by nucleoside-diphosphate kinase: TM7x_00485.
3. New starting compound: GDP => dGDP. dGDP + Thioredoxin disulfide + H2O <=> GDP + Thioredoxin (R02019, EC 1.17.4.1). Catalysed by ribonucleoside-diphosphate reductase alpha chain: TM7x_00225; ribonucleoside-diphosphate reductase beta chain: TM7x_00230.
4. dGDP <=> dGTP. ATP + dGDP <=> ADP + dGTP (R01857, EC 2.7.4.6). Catalysed by nucleoside-diphosphate kinase: TM7x_00485.
5. New starting compound: CDP => dCDP. dCDP + Thioredoxin disulfide + H2O <=> Thioredoxin + CDP (R02024, EC 1.17.4.1). Catalysed by ribonucleoside-diphosphate reductase alpha chain: TM7x_00225; ribonucleoside-diphosphate reductase beta chain: TM7x_00230.
6. dCDP => dCTP. ATP + dCDP <=> ADP + dCTP (R02326, EC 2.7.4.6). Catalysed by nucleoside-diphosphate kinase: TM7x_00485.
7. New starting compound: UDP => dUDP. dUDP + Thioredoxin disulfide + H2O <=> Thioredoxin + UDP (R02018, EC 1.17.4.1). Catalysed by ribonucleoside-diphosphate reductase alpha chain: TM7x_00225; ribonucleoside-diphosphate reductase beta chain: TM7x_00230.
8. dUDP => dUTP. ATP + dUDP <=> ADP + dUTP (R02331, EC 2.7.4.6). Catalysed by nucleoside-diphosphate kinase: TM7x_00485.

Adenine ribonucleotide biosynthesis, IMP => ADP,ATP (module M00049, partly present):
1. IMP => N6-(1,2-Dicarboxyethyl)-AMP. Reaction R01135. No gene is listed for this step.
2. N6-(1,2-Dicarboxyethyl)-AMP => AMP. Reaction R01083. No gene is listed for this step.
3. AMP <=> ADP. ATP + AMP <=> 2 ADP (R00127, EC 2.7.4.3). Catalysed by adenylate kinase: TM7x_00765.
4. ADP <=> ATP. ATP + NDP <=> ADP + Nucleoside triphosphate (R00331, EC 2.7.4.6). Catalysed by nucleoside-diphosphate kinase: TM7x_00485.

Guanine ribonucleotide biosynthesis, IMP => GDP,GTP (module M00050, partly present):
1. IMP => Xanthosine 5'-phosphate. Reaction R01130. No gene is listed for this step.
2. Xanthosine 5'-phosphate => GMP. Reaction R01230 or R01231. No gene is listed for this step.
3. GMP <=> GDP. ATP + GMP <=> ADP + GDP (R00332, EC 2.7.4.8). Catalysed by guanylate kinase: TM7x_03245.
4. GDP <=> GTP. ATP + GDP <=> ADP + GTP (R00330, EC 2.7.4.6). Catalysed by nucleoside-diphosphate kinase: TM7x_00485.

Further reactions:
Adenosine => Inosine. Adenosine + H2O <=> Inosine + Ammonia (R01560, EC 3.5.4.4). Catalysed by purine-nucleoside/S-methyl-5'-thioadenosine phosphorylase / adenosine deaminase: TM7x_02860.
Inosine <=> Hypoxanthine. Inosine + Orthophosphate <=> Hypoxanthine + alpha-D-Ribose 1-phosphate (R01863, EC 2.4.2.1). Catalysed by purine-nucleoside/S-methyl-5'-thioadenosine phosphorylase / adenosine deaminase: TM7x_02860.
Guanosine <=> Guanine. Guanosine + Orthophosphate <=> Guanine + alpha-D-Ribose 1-phosphate (R02147, EC 2.4.2.1). Catalysed by purine-nucleoside/S-methyl-5'-thioadenosine phosphorylase / adenosine deaminase: TM7x_02860.
Hypoxanthine => IMP. IMP + Diphosphate <=> Hypoxanthine + 5-Phospho-alpha-D-ribose 1-diphosphate (R01132, EC 2.4.2.8). Catalysed by hypoxanthine phosphoribosyltransferase: TM7x_01025.
dAMP <=> dADP. ATP + dAMP <=> ADP + dADP (R01547, EC 2.7.4.3). Catalysed by adenylate kinase: TM7x_00765.
Adenosine <=> Adenine. Adenosine + Orthophosphate <=> Adenine + alpha-D-Ribose 1-phosphate (R01561, EC 2.4.2.1). Catalysed by purine-nucleoside/S-methyl-5'-thioadenosine phosphorylase / adenosine deaminase: TM7x_02860.
Xanthine => Xanthosine 5'-phosphate. Xanthosine 5'-phosphate + Diphosphate <=> Xanthine + 5-Phospho-alpha-D-ribose 1-diphosphate (R02142, EC 2.4.2.8). Catalysed by hypoxanthine phosphoribosyltransferase: TM7x_01025.
Carbamoyl phosphate => HCO3- + Ammonia. ATP + Ammonia + HCO3- <=> ADP + Carbamoyl phosphate + H2O (R00150, EC 2.7.2.2). Catalysed by carbamate kinase: TM7x_03425.
ADP => P1,P4-Bis(5'-adenosyl)tetraphosphate. ADP + ATP <=> Orthophosphate + P1,P4-Bis(5'-adenosyl)tetraphosphate (R00126, EC 2.7.7.53). Catalysed by ATP adenylyltransferase: TM7x_02090.
ATP => 3',5'-Cyclic AMP. ATP <=> 3',5'-Cyclic AMP + Diphosphate (R00089, EC 4.6.1.1). Catalysed by adenylate cyclase, class 2: TM7x_01795, TM7x_01885.
ATP => dATP. ATP + Formate <=> dATP + CO2 + H2O (R11634, EC 1.1.98.6). Catalysed by ribonucleoside-triphosphate reductase (formate): TM7x_03610.
Guanine => GMP. GMP + Diphosphate <=> Guanine + 5-Phospho-alpha-D-ribose 1-diphosphate (R01229, EC 2.4.2.8). Catalysed by hypoxanthine phosphoribosyltransferase: TM7x_01025.
dGMP <=> dGDP. ATP + dGMP <=> ADP + dGDP (R02090, EC 2.7.4.8). Catalysed by guanylate kinase: TM7x_03245.
dZMP => dZDP. dZMP + ATP <=> dZDP + ADP (R12852, EC 2.7.4.8). Catalysed by guanylate kinase: TM7x_03245.
dZDP => dZTP. dZDP + ATP <=> dZTP + ADP (R12853, EC 2.7.4.6). Catalysed by nucleoside-diphosphate kinase: TM7x_00485.
GTP => Guanosine 3'-diphosphate 5'-triphosphate. ATP + GTP <=> AMP + Guanosine 3'-diphosphate 5'-triphosphate (R00429, EC 2.7.6.5). Catalysed by GTP diphosphokinase / guanosine-3',5'-bis(diphosphate) 3'-diphosphatase: TM7x_02460.
Guanosine 3',5'-bis(diphosphate) <=> GDP. Guanosine 3',5'-bis(diphosphate) + H2O <=> GDP + Diphosphate (R00336, EC 3.1.7.2). Catalysed by GTP diphosphokinase / guanosine-3',5'-bis(diphosphate) 3'-diphosphatase: TM7x_02460.
GTP => 3',5'-Cyclic GMP. GTP <=> 3',5'-Cyclic GMP + Diphosphate (R00434, EC 4.6.1.1). Catalysed by adenylate cyclase, class 2: TM7x_01795, TM7x_01885.
GTP => dGTP. GTP + Formate <=> dGTP + CO2 + H2O (R11633, EC 1.1.98.6). Catalysed by ribonucleoside-triphosphate reductase (formate): TM7x_03610.
IDP <=> ITP. ATP + IDP <=> ADP + ITP (R00722, EC 2.7.4.6). Catalysed by nucleoside-diphosphate kinase: TM7x_00485.
dIDP <=> dITP. ATP + dIDP <=> ADP + dITP (R03530, EC 2.7.4.6). Catalysed by nucleoside-diphosphate kinase: TM7x_00485.
Adenylyl sulfate => P1,P4-Bis(5'-adenosyl)tetraphosphate. Adenylyl sulfate + ATP <=> Sulfate + P1,P4-Bis(5'-adenosyl)tetraphosphate (R01618, EC 2.7.7.53). Catalysed by ATP adenylyltransferase: TM7x_02090.

Modules complete in this genome:
Deoxyribonucleotide biosynthesis, ADP/GDP/CDP/UDP => dATP/dGTP/dCTP/dUTP (M00053)
